# Caffeine metabolism - Augochlora pura
KEGG pathway apur00232
Organism: Augochlora pura (Eukaryotes > Animals > Insects > Hymenoptera)
Derived from the reference map by orthology, which does not show that the pathway is active here.
Only part of this genome's gene assignments is listed here.
Class: Metabolism > Biosynthesis of other secondary metabolites

Reactions:
- 1-Methylxanthine => 1-Methyluric acid. 1-Methylxanthine + H2O + Oxygen <=> 1-Methyluric acid + Hydrogen peroxide (R07942, EC 1.17.3.2). Catalysed by xanthine dehydrogenase/oxidase: Ry (144468291).
- 1,7-Dimethylxanthine => 1,7-Dimethyluric acid. 1,7-Dimethylxanthine + Oxygen + H2O <=> 1,7-Dimethyluric acid + Hydrogen peroxide (R07977, EC 1.17.3.2). Catalysed by xanthine dehydrogenase/oxidase: Ry.
- Theobromine => 3,7-Dimethyluric acid. Theobromine + H2O + Oxygen <=> 3,7-Dimethyluric acid + Hydrogen peroxide (R07978, EC 1.17.3.2). Catalysed by xanthine dehydrogenase/oxidase: Ry.
- 7-Methylxanthine => 7-Methyluric acid. 7-Methylxanthine + Oxygen + H2O <=> 7-Methyluric acid + Hydrogen peroxide (R07979, EC 1.17.3.2). Catalysed by xanthine dehydrogenase/oxidase: Ry.
